Organism: Eragrostis curvula
Source: MapMan bin assignment (PLAZA 5.0)

Subgroup 1 (3):
EJB05_04893, EJB05_00250, EJB05_04892

Subgroup 2 (1):
EJB05_18272

Subgroup 3 (7):
EJB05_22015, EJB05_52281, EJB05_36858, EJB05_31087, EJB05_00423, EJB05_33150, EJB05_31091

Subgroup 4 (17):
EJB05_40605, EJB05_01647, EJB05_19827, EJB05_32900, EJB05_50732, EJB05_45077, EJB05_32774, EJB05_43435, EJB05_53326, EJB05_38128, EJB05_30167, EJB05_24223, EJB05_32755, EJB05_24270, EJB05_50971, EJB05_51304, EJB05_48389

MapMan bin: Protein modification > phosphorylation > AGC protein kinase superfamily
Identifier: 18.4.6
Parent bin: Protein modification > phosphorylation
Child terms with annotated genes: Protein modification > phosphorylation > AGC protein kinase superfamily > protein kinase (MAST) (3); Protein modification > phosphorylation > AGC protein kinase superfamily > protein kinase (PDK) (1); Protein modification > phosphorylation > AGC protein kinase superfamily > protein kinase (AGC-VII/NDR) (7); Protein modification > phosphorylation > AGC protein kinase superfamily > protein kinase (AGC-VIII) (17)
